NAD(+) biosynthesis in Galbibacter orientalis DSM 19592

Class: Cofactor biosynthesis. Proteins placed by automatic annotation (unreviewed entries).

Sub-pathway: nicotinate D-ribonucleotide from nicotinate
Step 1 of 1: nicotinate phosphoribosyltransferase (EC 6.3.4.21). Genes: pncB (JoomaDRAFT_1997, I3C5V2)
  5-phospho-alpha-D-ribose 1-diphosphate + nicotinate + ATP + H2O = nicotinate beta-D-ribonucleotide + ADP + phosphate + diphosphate [RHEA:36163]

Sub-pathway: quinolinate from L-kynurenine
Step 1 of 3: kynurenine 3-monooxygenase (EC 1.14.13.9). Genes: kmo (JoomaDRAFT_1910, I3C5L5)
  L-kynurenine + NADPH + O2 + H(+) = 3-hydroxy-L-kynurenine + NADP(+) + H2O [RHEA:20545]
Step 2 of 3: kynureninase (EC 3.7.1.3). Genes: kynU (JoomaDRAFT_1903, I3C5K8)
  L-kynurenine + H2O = anthranilate + L-alanine + H(+) [RHEA:16813]
  3-hydroxy-L-kynurenine + H2O = 3-hydroxyanthranilate + L-alanine + H(+) [RHEA:25143]
Step 3 of 3: 3-hydroxyanthranilate 3,4-dioxygenase (EC 1.13.11.6). Genes: nbaC (JoomaDRAFT_1510, I3C4I2)
  3-hydroxyanthranilate + O2 = (2Z,4Z)-2-amino-3-carboxymuconate 6-semialdehyde [RHEA:17953]

Sub-pathway: nicotinate D-ribonucleotide from quinolinate
Step 1 of 1: nicotinate-nucleotide diphosphorylase (carboxylating) (EC 2.4.2.19). Genes: JoomaDRAFT_3071 (I3C8T1)
  nicotinate beta-D-ribonucleotide + CO2 + diphosphate = quinolinate + 5-phospho-alpha-D-ribose 1-diphosphate + 2 H(+) [RHEA:12733]

Sub-pathway: deamido-NAD(+) from nicotinate D-ribonucleotide
Step 1 of 1: nicotinate-nucleotide adenylyltransferase (EC 2.7.7.18). Genes: nadD (JoomaDRAFT_1499, I3C4H1)
  nicotinate beta-D-ribonucleotide + ATP + H(+) = deamido-NAD(+) + diphosphate [RHEA:22860]

Sub-pathway: NAD(+) from deamido-NAD(+) (ammonia route)
Step 1 of 1: NAD(+) synthase (EC 6.3.1.5). Genes: JoomaDRAFT_2021 (I3C5X4)
  deamido-NAD(+) + NH4(+) + ATP = AMP + diphosphate + NAD(+) + H(+) [RHEA:21188]
